Organism: Aspergillus uvarum CBS 121591. Proteins placed by automatic annotation (unreviewed entries).

Sub-pathway: phosphatidylglycerol from CDP-diacylglycerol
Step 1 of 2: CDP-diacylglycerol--glycerol-3-phosphate 1-phosphatidyltransferase (EC 2.7.8.5). Genes: BO82DRAFT_88656 (A0A319D6K1)
  a CDP-1,2-diacyl-sn-glycerol + sn-glycerol 3-phosphate = a 1,2-diacyl-sn-glycero-3-phospho-(1'-sn-glycero-3'-phosphate) + CMP + H(+) [RHEA:12593]

Pathway: phosphatidylglycerol biosynthesis (phospholipid metabolism) in Aspergillus uvarum CBS 121591.
